Chlorocyclohexane and chlorobenzene degradation in Exiguobacterium sp. (strain ATCC BAA-1283 / AT1b)
Subsystem of Path2Models BMID000000141857, a genome-scale metabolic model of Exiguobacterium sp. (strain ATCC BAA-1283 / AT1b). It holds 1 reaction and 3 genes.
The model assigns no subsystems; reactions are grouped by the KEGG pathway of their KEGG reaction, so a group may be only a fragment of its pathway. Arrows are two-way because the pipeline did not curate directions.

1. Chloroacetic acid halidohydrolase, EC 3.8.1.10, 3.8.1.2, 3.8.1.3, 3.8.1.9
   H(+) + glycolate + Cl(-) ⇌ chloroacetate + H2O  (intracellular)
   Genes: EAT1b_1237 or EAT1b_1536 or MetaCyc_GI4R_1243_MONOMER
   KEGG R05287